A KEGG organism pathway
Organism: Polistes canadensis (Eukaryotes > Animals > Insects > Hymenoptera)
Derived from the reference map by orthology, which does not show that the pathway is active here.

Reaction sequence 1 (genes listed for only part of it):
(1) D-Glucose 1-phosphate => UDP-glucose. UTP + D-Glucose 1-phosphate <=> Diphosphate + UDP-glucose (R00289, EC 2.7.7.9). Catalysed by UTP--glucose-1-phosphate uridylyltransferase: UGP (106787995).
(2) UDP-glucose => UDP-glucuronate. UDP-glucose + H2O + 2 NAD+ <=> UDP-glucuronate + 2 NADH + 2 H+ (R00286, EC 1.1.1.22). Catalysed by UDPglucose 6-dehydrogenase: sgl (106793884).
(3) UDP-glucuronate <=> beta-D-Glucuronoside. UDP-glucuronate + ROH <=> UDP + beta-D-Glucuronoside (R01383, EC 2.4.1.17). Catalysed by glucuronosyltransferase: 106783578, Ugt50B3 (106783961), 106787294, 106787296, 106787476, 106788575, 106790922, 106793669, 106793670.
(4) beta-D-Glucuronoside => D-Glucuronate. H2O + beta-D-Glucuronoside <=> D-Glucuronate + Alcohol (R01478, EC 3.2.1.31). Catalysed by beta-glucuronidase: 106787398.
(5) D-Glucuronate <=> L-Gulonate. L-Gulonate + NADP+ <=> D-Glucuronate + NADPH + H+ (R01481, EC 1.1.1.2). Catalysed by alcohol dehydrogenase (NADP+): 106784495, 106786579.
(6) L-Gulonate <=> L-Gulono-1,4-lactone. L-Gulono-1,4-lactone + H2O <=> L-Gulonate (R02933, EC 3.1.1.17). Catalysed by gluconolactonase: 106789018.
(7) L-Gulono-1,4-lactone => Ascorbate. Reaction R03184 then R00647 or R10053. No gene is listed for this step.

Further reactions:
* myo-Inositol => D-Glucuronate. myo-Inositol + Oxygen <=> D-Glucuronate + H2O (R01184, EC 1.13.99.1). Catalysed by inositol oxygenase: Miox (106787674).
* UDP-glucuronate => D-Glucuronate. UDP-glucuronate + H2O <=> UDP + D-Glucuronate (R08615, EC 2.4.1.17). Catalysed by glucuronosyltransferase: 106783578, Ugt50B3, 106787294, 106787296, 106787476, 106788575, 106790922, 106793669, 106793670.
* D-Glucuronolactone <=> D-Glucarate. D-Glucuronolactone + NAD+ + 2 H2O <=> D-Glucarate + NADH + H+ (R02957, EC 1.2.1.3). Catalysed by aldehyde dehydrogenase (NAD+): Aldh (106785046), 106786881; aldehyde dehydrogenase family 7 member A1: Aldh7A1 (106790004).
* 2,5-Dioxopentanoate <=> 2-Oxoglutarate. 2,5-Dioxopentanoate + NADP+ + H2O <=> 2-Oxoglutarate + NADPH + H+ (R00264, EC 1.2.1.3). Catalysed by aldehyde dehydrogenase (NAD+): Aldh, 106786881.
* Ascorbate => Dehydroascorbate. Oxygen + 2 Ascorbate <=> 2 Dehydroascorbate + 2 H2O (R00068, EC 1.10.3.3). Catalysed by L-ascorbate oxidase: 106787214.

The pathway described above: Ascorbate and aldarate metabolism - Polistes canadensis
KEGG pathway pcf00053
Class: Metabolism > Carbohydrate metabolism
